# Secondary metabolism > phenolics > flavonoid biosynthesis > isoflavonoids > isoflavone synthase

Organism: Manihot esculenta
Source: MapMan bin assignment (MapMan store resource 540)

Genes assigned to this bin (4):
LOC110613186 LOC110620419 LOC110622257 LOC110625897

Identifier: 9.2.2.9.1
Parent bin: Secondary metabolism > phenolics > flavonoid biosynthesis > isoflavonoids
